Pathway: Vibrio cholerae infection - Thermomonas brevis
KEGG pathway tbv05110
Organism: Thermomonas brevis (Prokaryotes > Bacteria > other Gammaproteobacteria > Thermomonas)
Projected from a reference pathway through KEGG orthologs, so not all of it need apply to this organism.
Class: Human Diseases > Infectious disease: bacterial

## Genes
H9L17_11900: M4 family metallopeptidase [K08604; EC 3.4.24.25]
